Chondroitin sulfate biosynthesis in Strongylus vulgaris

Class: Glycan metabolism. Proteins placed by automatic annotation (unreviewed entries).

Member: protein xylosyltransferase (EC 2.4.2.26). Genes: SVUK_LOCUS10551 (A0A3P7J500)
  L-seryl-[protein] + UDP-alpha-D-xylose = 3-O-(beta-D-xylosyl)-L-seryl-[protein] + UDP + H(+) [RHEA:50192]
